Organism: Clostridium frigidicarnis. Proteins placed by automatic annotation (unreviewed entries).

Sub-pathway: UMP from uracil
Step 1 of 1: uracil phosphoribosyltransferase (EC 2.4.2.9). Genes: upp (SAMN04488528_102025, A0A1I0ZE67)
  UMP + diphosphate = 5-phospho-alpha-D-ribose 1-diphosphate + uracil [RHEA:13017]

Sub-pathway: UMP from uridine
Step 1 of 1: uridine/cytidine kinase (EC 2.7.1.48). Genes: udk (SAMN04488528_1002184, A0A1I0VMQ5)
  uridine + ATP = UMP + ADP + H(+) [RHEA:16825]
  cytidine + ATP = CMP + ADP + H(+) [RHEA:24674]

Pathway: UMP biosynthesis via salvage pathway (pyrimidine metabolism) in Clostridium frigidicarnis.
